Target: Tlr3
Organism: Mus musculus (translated from human by orthology)
Evidence: text mining, prediction, high-throughput screens or automatic expansion of pathway diagrams; not curated as such by hand
Identifier: Q99MB1
Protein name: Toll-like receptor 3

Text-mined or predicted regulation:
Btk (Tyrosine-protein kinase BTK) acts on Tlr3 [REACH, Sparser; PMID 25022196, 26196947, 26417435]
Ssrp1 (FACT complex subunit SSRP1) induces transcription of Tlr3 [ExTRI; PMID 21994612]
Transcription factors without a cited paper, each regulates transcription of Tlr3: Ctcf [PAZAR, DoRothEA confidence D]
Phosphorylation at Tyr760 by Btk [REACH, Sparser; PMID 25022196, 26196947, 26417435]